Organism: Crenobacter luteus. Proteins placed by automatic annotation (unreviewed entries).

Member: preQ1 synthase (EC 1.7.1.13). Genes: queF (AVW16_10350, A0A165FC69)
  7-aminomethyl-7-carbaguanine + 2 NADP(+) = 7-cyano-7-carbaguanine + 2 NADPH + 3 H(+) [RHEA:13409]
Member: tRNA-guanosine(34) preQ1 transglycosylase (EC 2.4.2.29). Genes: tgt (AVW16_13180, A0A163C3K0)
  7-aminomethyl-7-carbaguanine + guanosine(34) in tRNA = 7-aminomethyl-7-carbaguanosine(34) in tRNA + guanine [RHEA:24104]
Member: S-adenosylmethionine:tRNA ribosyltransferase-isomerase (EC 2.4.99.17). Genes: queA (AVW16_13055, A0A163C4P9)
  7-aminomethyl-7-carbaguanosine(34) in tRNA + S-adenosyl-L-methionine = epoxyqueuosine(34) in tRNA + adenine + L-methionine + 2 H(+) [RHEA:32155]
Member: epoxyqueuosine reductase (EC 1.17.99.6). Genes: queG (AVW16_12075, A0A165F5R7)
  epoxyqueuosine(34) in tRNA + AH2 = queuosine(34) in tRNA + A + H2O [RHEA:32159]

Pathway: tRNA-queuosine biosynthesis (trna modification) in Crenobacter luteus.
